# Cell wall organisation > cell wall proteins > expansin activities > beta-class expansin

Organism: Arabidopsis thaliana
Source: MapMan bin assignment (MapMan store resource 532)

Genes assigned to this bin (2):
- EXPB1 (expansin B1)
- EXPB3 (expansin B3)

Identifier: 21.4.2.3
Parent bin: Cell wall organisation > cell wall proteins > expansin activities
